Target: Dgat1
Organism: Mus musculus (translated from human by orthology)
Evidence: text mining, prediction, high-throughput screens or automatic expansion of pathway diagrams; not curated as such by hand
Identifier: Q9Z2A7
Protein name: Diacylglycerol O-acyltransferase 1

Text-mined or predicted regulation:
1. Transcription factors without a cited paper, each regulates transcription of Dgat1: Cebpa, Egr1, Ets1, Gata2, Hnf4a, Tfap2c, Vdr [PAZAR, DoRothEA confidence D]; Cebpd, Hmgn3, Klf1, Klf13, Mbd3, Mynn, Six5, Smad1, Srebf2, Zbtb11, Zhx1 [ReMap, DoRothEA confidence D]; Ctcf [HOCOMOCO, JASPAR, PAZAR, DoRothEA confidence C]; E2f4 [ARACNe-GTEx, PAZAR, DoRothEA confidence D]